# Carbon fixation in photosynthetic organisms - Streptomyces gilvosporeus
KEGG pathway sgv00710
Organism: Streptomyces gilvosporeus (Prokaryotes > Bacteria > Actinomycetota > Streptomyces)
Derived from the reference map by orthology, which does not show that the pathway is active here.
Class: Metabolism > Energy metabolism

## CAM (Crassulacean acid metabolism), dark (module M00168, complete in this genome)
1. Phosphoenolpyruvate + CO2 => Oxaloacetate. Orthophosphate + Oxaloacetate <=> H2O + Phosphoenolpyruvate + CO2 (R00345, EC 4.1.1.31). Catalysed by phosphoenolpyruvate carboxylase: B1H19_17265.
2. Oxaloacetate => (S)-Malate. (S)-Malate + NAD+ <=> Oxaloacetate + NADH + H+ (R00342, EC 1.1.1.37). Catalysed by malate dehydrogenase: B1H19_25205.

## Reductive pentose phosphate cycle (Calvin cycle) (module M00165, partly present)
1. CO2 + D-Ribulose 1,5-bisphosphate => 3-Phospho-D-glycerate. Reaction R00024. No gene is listed for this step.
2. 3-Phospho-D-glycerate => 3-Phospho-D-glyceroyl phosphate. ATP + 3-Phospho-D-glycerate <=> ADP + 3-Phospho-D-glyceroyl phosphate (R01512, EC 2.7.2.3). Catalysed by phosphoglycerate kinase: B1H19_11655.
3. 3-Phospho-D-glyceroyl phosphate => D-Glyceraldehyde 3-phosphate. D-Glyceraldehyde 3-phosphate + Orthophosphate + NAD+ <=> 3-Phospho-D-glyceroyl phosphate + NADH + H+ (R01061, EC 1.2.1.12). Catalysed by glyceraldehyde 3-phosphate dehydrogenase (phosphorylating): B1H19_11660, B1H19_30860.
4. D-Glyceraldehyde 3-phosphate <=> Glycerone phosphate (R01015, EC 5.3.1.1). Catalysed by triosephosphate isomerase (TIM): B1H19_11650.
5. D-Glyceraldehyde 3-phosphate + Glycerone phosphate => D-Fructose 1,6-bisphosphate. D-Fructose 1,6-bisphosphate <=> Glycerone phosphate + D-Glyceraldehyde 3-phosphate (R01068, EC 4.1.2.13). Catalysed by fructose-bisphosphate aldolase, class II: B1H19_20200, B1H19_34135.
6. D-Fructose 1,6-bisphosphate => D-Fructose 6-phosphate. D-Fructose 1,6-bisphosphate + H2O <=> D-Fructose 6-phosphate + Orthophosphate (R00762, EC 3.1.3.11). Catalysed by fructose-1,6-bisphosphatase II: B1H19_26250.
7. D-Fructose 6-phosphate + D-Glyceraldehyde 3-phosphate <=> D-Erythrose 4-phosphate + D-Xylulose 5-phosphate (R01067, EC 2.2.1.1). Catalysed by transketolase: B1H19_11610.
8. D-Erythrose 4-phosphate + Glycerone phosphate => Sedoheptulose 1,7-bisphosphate. Sedoheptulose 1,7-bisphosphate <=> Glycerone phosphate + D-Erythrose 4-phosphate (R01829, EC 4.1.2.13). Catalysed by fructose-bisphosphate aldolase, class II: B1H19_20200, B1H19_34135.
9. From the product of step 7: D-Erythrose 4-phosphate + D-Fructose 6-phosphate => Sedoheptulose 7-phosphate + D-Glyceraldehyde 3-phosphate. Sedoheptulose 7-phosphate + D-Glyceraldehyde 3-phosphate <=> D-Erythrose 4-phosphate + D-Fructose 6-phosphate (R08575, EC 2.2.1.2). Catalysed by transaldolase: B1H19_11615, B1H19_33030, B1H19_33050.
10. From the product of step 8: Sedoheptulose 1,7-bisphosphate => Sedoheptulose 7-phosphate. Reaction R01845. No gene is listed for this step.
11. Sedoheptulose 7-phosphate + D-Glyceraldehyde 3-phosphate <=> D-Ribose 5-phosphate + D-Xylulose 5-phosphate (R01641, EC 2.2.1.1). Catalysed by transketolase: B1H19_11610.
12. D-Ribose 5-phosphate <=> D-Ribulose 5-phosphate (R01056, EC 5.3.1.6). Catalysed by ribose 5-phosphate isomerase B: B1H19_15095.
13. From the product of step 11: D-Xylulose 5-phosphate => D-Ribulose 5-phosphate. D-Ribulose 5-phosphate <=> D-Xylulose 5-phosphate (R01529, EC 5.1.3.1). Catalysed by ribulose-phosphate 3-epimerase: B1H19_09315.
14. D-Ribulose 5-phosphate => D-Ribulose 1,5-bisphosphate. Reaction R01523. No gene is listed for this step.

## Further reactions
Pyruvate => Phosphoenolpyruvate. ATP + Pyruvate + Orthophosphate <=> AMP + Phosphoenolpyruvate + Diphosphate (R00206, EC 2.7.9.1). Catalysed by pyruvate, orthophosphate dikinase: B1H19_14500.

## Modules complete in this genome
CAM (Crassulacean acid metabolism), dark (M00168)
